# Two-component system - Paracoccus sediminicola
KEGG pathway pdim02020
Organism: Paracoccus sediminicola (Prokaryotes > Bacteria > Alphaproteobacteria > Paracoccus)
Genes are placed on KEGG's reference pathway by orthology. The organism may not use every step.
Only part of this genome's gene assignments is listed here.
Class: Environmental Information Processing > Signal transduction

Two-component signal transduction systems enable bacteria to sense, respond, and adapt to changes in their environment or in their intracellular state. Each two-component system consists of a sensor protein-histidine kinase (HK) and a response regulator (RR). In the prototypical two-component pathway, the sensor HK phosphorylates its own conserved His residue in response to a signal(s) in the environment. Subsequently, the phosphoryl group of HK is transferred onto a specific Asp residue on the RR. The activated RR can then effect changes in cellular physiology, often by regulating gene expression. Two-component pathways thus often enable cells to sense and respond to stimuli by inducing changes in transcription.

Interactions and regulation (reference wiring, genes placed by orthology):
* phoB induces expression of PAF18_01765 [ALP].
* The complex of PAF18_07030 [cheA] + PAF18_02105 [mcp] activates PAF18_05300 [cheB] by phosphorylation.
* PAF18_05300 [cheB] inhibits PAF18_02105 [mcp] by demethylation.

Genes:
* ccoN (PAF18_17080): cytochrome c oxidase cbb3-type subunit I [K00404; EC 7.1.1.9]
* ccoO (PAF18_17085): cytochrome c oxidase cbb3-type subunit II [K00405]
* ccoP (PAF18_17095): cytochrome c oxidase cbb3-type subunit III [K00406]
* petA (PAF18_01935): ubiquinol-cytochrome c reductase iron-sulfur subunit [K00411; EC 7.1.1.8]
* petB (PAF18_01940): ubiquinol-cytochrome c reductase cytochrome b subunit [K00412]
* cydB (PAF18_15805): cytochrome bd ubiquinol oxidase subunit II [K00426; EC 7.1.1.7]
* PAF18_10745: acetyl-CoA C-acetyltransferase [K00626; EC 2.3.1.9]
* PAF18_14750: acetyl-CoA C-acyltransferase family protein [K00626; EC 2.3.1.9]
* PAF18_01765: alkaline phosphatase [K01077; EC 3.1.3.1]
* PAF18_09000: short-chain fatty acid transporter [K02106]
* dnaA (PAF18_00005): chromosomal replication initiator protein [K02313]
* motA (PAF18_14845): chemotaxis protein MotA [K02556]
* PAF18_02105: methyl-accepting chemotaxis protein [K03406]
* PAF18_07030: chemotaxis protein CheA [K03407; EC 2.7.13.3]
* PAF18_05300: chemotaxis response regulator protein-glutamate methylesterase [K03412; EC 3.1.1.61, 3.5.1.44]
* uraH (PAF18_14575): 5-hydroxyisourate hydrolase [K07127; EC 3.5.2.17]
* msrP (PAF18_12180): methionine sulfoxide reductase catalytic subunit [K07147; EC 1.8.-.-]
* phoB (PAF18_02740): two-component system, OmpR family, phosphate regulon response regulator PhoB [K07657]
* PAF18_11340: tripartite tricarboxylate transporter permease [K07793]
* PAF18_06565: tripartite tricarboxylate transporter substrate-binding protein [K07795]
* PAF18_04730: c-type cytochrome [K08738]
* PAF18_05865: TRAP transporter substrate-binding protein [K11688]
* PAF18_03335: TRAP transporter small permease [K11689]
* PAF18_11840: TRAP transporter small permease [K11689]
* PAF18_14340: TRAP transporter small permease subunit [K11689]
* PAF18_12520: TRAP transporter large permease subunit [K11690]
* PAF18_07405: histidine phosphotransferase family protein [K13588]
* PAF18_07670: low molecular weight phosphotyrosine protein phosphatase [K25307; EC 3.1.3.48]
